Type V secretion system in Sedimentisphaera salicampi ST-PulAB-D4

Genome GCF_002117005.1 (Planctomycetota); 1 of 4 orthologous groups present.

- FhaC, Two-partner (type Vb) secretion system  protein, HlyB/FhaC/ShlB/HecB family (COG2831): STSP1_RS06620 (WP_123807006.1, 981 aa)
Not found in this genome: TamB (COG2911), Hia (COG5295), EstA (COG5571)
